EMBL GEMs Porphyrobacter cryptus DSM 12079: Histidine metabolism
Organism: Porphyrobacter cryptus DSM 12079
11 reactions and 12 genes.
The model file names no subsystems; reactions are grouped by the subsystem or pathway that their identifiers have in BiGG, VMH, KEGG or MetaCyc, so a group may be only a fragment of its pathway.

reaction | equation | compartment | EC | gene rule | PMID
NFORGLUAH: N-Formyl-L-glutamate amidohydrolase | H2O + N-Formyl-L-glutamate -> Formate + L-Glutamate + 2 H+ | cytosol | 3.5.1.68 | WP_084625023.1 | -
HSTPT: Histidinol-phosphate transaminase | L-Glutamate + 3-(Imidazol-4-yl)-2-oxopropyl phosphate -> 2-Oxoglutarate + L-Histidinol phosphate | cytosol | 2.6.1.9 | WP_027442547.1 | -
HISTP: Histidinol-phosphatase | H2O + L-Histidinol phosphate -> L-Histidinol + Phosphate | cytosol | 3.1.3.15 | WP_027441877.1 or WP_027442649.1 | -
HISTD: Histidinol dehydrogenase | H2O + L-Histidinol + 2 NAD+ -> 3 H+ + L-Histidine + 2 NADH | cytosol | 1.1.1.23 | WP_027442756.1 | -
PRPPS: Phosphoribosylpyrophosphate synthetase | ATP + Alpha-D-Ribose 5-phosphate <-> AMP + H+ + 5-Phospho-alpha-D-ribose 1-diphosphate | cytosol | 2.7.6.1 | WP_027442366.1 | -
ATPPRT: ATP phosphoribosyltransferase | ATP + 5-Phospho-alpha-D-ribose 1-diphosphate -> Diphosphate + 1-(5-Phosphoribosyl)-ATP | cytosol | 2.4.2.17 | WP_027442755.1 | -
PRATPP: Phosphoribosyl-ATP pyrophosphatase | H2O + 1-(5-Phosphoribosyl)-ATP -> H+ + Diphosphate + 1-(5-Phosphoribosyl)-AMP | cytosol | 3.6.1.31 | WP_027442654.1 or WP_084624994.1 | -
PRAMPC: Phosphoribosyl-AMP cyclohydrolase | H2O + 1-(5-Phosphoribosyl)-AMP -> 1-(5-Phosphoribosyl)-5-[(5-phosphoribosylamino)methylideneamino]imidazole-4-carboxamide | cytosol | 3.5.4.19 | WP_084624994.1 | -
PRMICI: 1-(5-phosphoribosyl)-5-[(5-phosphoribosylamino)methylideneamino)imidazole-4-carboxamide isomerase | 1-(5-Phosphoribosyl)-5-[(5-phosphoribosylamino)methylideneamino]imidazole-4-carboxamide <-> 5-[(5-phospho-1-deoxyribulos-1-ylamino)methylideneamino]-1-(5-phosphoribosyl)imidazole-4-carboxamide | cytosol | 5.3.1.16 | WP_027442651.1 | -
IG3PS: Imidazole-glycerol-3-phosphate synthase | L-Glutamine + 5-[(5-phospho-1-deoxyribulos-1-ylamino)methylideneamino]-1-(5-phosphoribosyl)imidazole-4-carboxamide -> 5-Amino-1-(5-Phospho-D-ribosyl)imidazole-4-carboxamide + D-erythro-1-(Imidazol-4-yl)glycerol 3-phosphate + L-Glutamate + H+ | cytosol | 4.1.3.- | WP_027442653.1 or (WP_027442650.1 and WP_027442653.1) | -
IGPDH: Imidazoleglycerol-phosphate dehydratase | D-erythro-1-(Imidazol-4-yl)glycerol 3-phosphate -> H2O + 3-(Imidazol-4-yl)-2-oxopropyl phosphate | cytosol | 4.2.1.19 | WP_027442649.1 | -